Organism: Beta vulgaris subsp. vulgaris
Source: MapMan bin assignment (MapMan store resource 534)

Genes assigned to this bin (1):
- bv4_089030_msgy

MapMan bin: Amino acid metabolism > aspartate group amino acid biosynthesis > aspartate-derived amino acids > isoleucine > dihydroxy-acid dehydratase
Identifier: 4.2.2.8.5
Parent bin: Amino acid metabolism > aspartate group amino acid biosynthesis > aspartate-derived amino acids > isoleucine
